Organism: Methanoregula formicica SMSP, genome GCF_000327485.1 (Euryarchaeota); 8 of 10 orthologous groups of one pathway present.

- PyrB, Asparta (COG0540; Hte carbamoyltransferase, catalytic subunit): METFOR_RS05680 (WP_015285152.1, 298 aa)
- AllB, Dihydroorotase (COG0044; EC 3.5.2.3): METFOR_RS10400 (WP_015286096.1, 421 aa)
  (S)-dihydroorotate + H2O = N-carbamoyl-L-aspartate + H(+)
- PyrD, Dihydroorotate dehydrogenase (COG0167; EC 1.3.5.2): METFOR_RS10580 (WP_015286132.1, 295 aa)
  (S)-dihydroorotate + a quinone = orotate + a quinol
- PyrE, Orotate phosphoribosyltransferase (COG0461; EC 2.4.2.10): METFOR_RS10360 (WP_015286088.1, 171 aa)
  orotidine 5'-phosphate + diphosphate = orotate + 5-phospho-alpha-D-ribose 1-diphosphate
- PyrF, Orotidine-5'-phosphate decarboxylase (COG0284; EC 4.1.1.23): METFOR_RS00045 (WP_015284061.1, 212 aa)
  orotidine 5'-phosphate + H(+) = UMP + CO2
- PyrH, Uridylate kinase (COG0528; EC 2.7.4.22): METFOR_RS03240 (WP_015284667.1, 269 aa), METFOR_RS10245 (WP_015286065.1, 234 aa)
  UMP + ATP = UDP + ADP
- Ndk, Nucleoside diphosphate kinase (COG0105; EC 2.7.4.6): METFOR_RS12310 (WP_015286480.1, 151 aa)
  (1) a ribonucleoside 5'-diphosphate + ATP = a ribonucleoside 5'-triphosphate + ADP. (2) a 2'-deoxyribonucleoside 5'-diphosphate + ATP = a 2'-deoxyribonucleoside 5'-triphosphate + ADP
- PyrG, CTP synthase (UTP-ammonia lyase) (COG0504; EC 6.3.4.2): METFOR_RS03525 (WP_015284725.1, 526 aa)
  UTP + L-glutamine + ATP + H2O = CTP + L-glutamate + ADP + phosphate + 2 H(+)
Not found in this genome: PyrC (COG0418), Adk (COG0563)

Pathway or system: Pyrimidine biosynthesis.
